CDP-diacylglycerol biosynthesis in Pseudoxanthomonas taiwanensis J19

Class: Phospholipid metabolism. Proteins placed by automatic annotation (unreviewed entries).

Sub-pathway: CDP-diacylglycerol from sn-glycerol 3-phosphate
Step 1 of 3: glycerol-3-phosphate 1-O-acyltransferase (EC 2.3.1.15). Genes: plsB (L613_007300000100, A0A562D3W1)
  sn-glycerol 3-phosphate + an acyl-CoA = a 1-acyl-sn-glycero-3-phosphate + CoA [RHEA:15325]
Step 3 of 3: phosphatidate cytidylyltransferase (EC 2.7.7.41). Genes: L613_001700000260 (A0A562E0J3)
  a 1,2-diacyl-sn-glycero-3-phosphate + CTP + H(+) = a CDP-1,2-diacyl-sn-glycerol + diphosphate [RHEA:16229]
